L-histidine biosynthesis in Escherichia coli O139:H28 str. E24377A

Class: Amino-acid biosynthesis. Proteins placed by automatic annotation (unreviewed entries).

Sub-pathway: L-histidine from 5-phospho-alpha-D-ribose 1-diphosphate
Step 3 of 9: phosphoribosyl-AMP cyclohydrolase (EC 3.5.4.19); phosphoribosyl-ATP diphosphatase (EC 3.6.1.31). Genes: hisI (EcE24377A_2317, A7ZNJ8)
  1-(5-phospho-beta-D-ribosyl)-5'-AMP + H2O = 1-(5-phospho-beta-D-ribosyl)-5-[(5-phospho-beta-D-ribosylamino)methylideneamino]imidazole-4-carboxamide [RHEA:20049]
  1-(5-phospho-beta-D-ribosyl)-ATP + H2O = 1-(5-phospho-beta-D-ribosyl)-5'-AMP + diphosphate + H(+) [RHEA:22828]
Step 5 of 9: imidazole glycerol-phosphate synthase (EC 4.3.2.10); glutaminase (EC 3.5.1.2). Genes: hisH (EcE24377A_2314, A7ZNJ5)
  5-[(5-phospho-1-deoxy-D-ribulos-1-ylimino)methylamino]-1-(5-phospho-beta-D-ribosyl)imidazole-4-carboxamide + L-glutamine = D-erythro-1-(imidazol-4-yl)glycerol 3-phosphate + 5-amino-1-(5-phospho-beta-D-ribosyl)imidazole-4-carboxamide + L-glutamate + H(+) [RHEA:24793]
  L-glutamine + H2O = L-glutamate + NH4(+) [RHEA:15889]
Step 6 of 9: imidazoleglycerol-phosphate dehydratase (EC 4.2.1.19); histidinol-phosphatase (EC 3.1.3.15). Genes: hisB (EcE24377A_2313, A7ZNJ4)
  D-erythro-1-(imidazol-4-yl)glycerol 3-phosphate = 3-(imidazol-4-yl)-2-oxopropyl phosphate + H2O [RHEA:11040]
  L-histidinol phosphate + H2O = L-histidinol + phosphate [RHEA:14465]
Step 9 of 9: histidinol dehydrogenase (EC 1.1.1.23). Genes: hisD (EcE24377A_2311, A7ZNJ2)
  L-histidinol + 2 NAD(+) + H2O = L-histidine + 2 NADH + 3 H(+) [RHEA:20641]
